Purine and Pyrimidine Biosynthesis in Paracoccus isoporae DSM 22220
Subsystem of EMBL GEMs Paracoccus isoporae DSM 22220, a genome-scale metabolic model of Paracoccus isoporae DSM 22220. It holds 21 reactions and 21 genes.
The model file names no subsystems; reactions are grouped by the subsystem or pathway that their identifiers have in BiGG, VMH, KEGG or MetaCyc, so a group may be only a fragment of its pathway.

1. Adenylosuccinate synthase, EC 6.3.4.4
   L-Aspartate + GTP + IMP → N6-(1,2-Dicarboxyethyl)-AMP + GDP + 2 H+ + Phosphate  (cytosol)
   Genes: WP_090521124.1

2. Adenylsuccinate lyase, EC 4.3.2.2
   N6-(1,2-Dicarboxyethyl)-AMP ⇌ AMP + Fumarate  (cytosol)
   Genes: WP_090523030.1

3. Adenylosuccinate lyase, EC 4.3.2.2
   (S)-2-[5-Amino-1-(5-phospho-D-ribosyl)imidazole-4-carboxamido]succinate ⇌ 5-Amino-1-(5-Phospho-D-ribosyl)imidazole-4-carboxamide + Fumarate  (cytosol)
   Genes: WP_090523030.1

4. Phosphoribosylaminoimidazolecarboxamide formyltransferase, EC 2.1.2.3
   10-Formyltetrahydrofolate + 5-Amino-1-(5-Phospho-D-ribosyl)imidazole-4-carboxamide ⇌ 5-Formamido-1-(5-phospho-D-ribosyl)imidazole-4-carboxamide + 5,6,7,8-Tetrahydrofolate  (cytosol)
   Genes: WP_090522037.1

5. IMP cyclohydrolase, EC 3.5.4.10
   H2O + IMP ⇌ 5-Formamido-1-(5-phospho-D-ribosyl)imidazole-4-carboxamide  (cytosol)
   Genes: WP_090522037.1

6. Phosphoribosylglycinamide formyltransferase, EC 2.1.2.2
   10-Formyltetrahydrofolate + N1-(5-Phospho-D-ribosyl)glycinamide ⇌ N2-Formyl-N1-(5-phospho-D-ribosyl)glycinamide + H+ + 5,6,7,8-Tetrahydrofolate  (cytosol)
   Genes: WP_090521244.1

7. Phosphoribosylformylglycinamidine synthase, EC 6.3.5.3
   ATP + N2-Formyl-N1-(5-phospho-D-ribosyl)glycinamide + L-Glutamine + H2O → ADP + 2-(Formamido)-N1-(5-phospho-D-ribosyl)acetamidine + L-Glutamate + H+ + Phosphate  (cytosol)
   Genes: WP_090523247.1

8. Phosphoribosylaminoimidazole synthase, EC 6.3.3.1
   ATP + 2-(Formamido)-N1-(5-phospho-D-ribosyl)acetamidine → ADP + 5-amino-1-(5-phospho-D-ribosyl)imidazole + 2 H+ + Phosphate  (cytosol)
   Genes: WP_090521242.1

9. Aspartate carbamoyltransferase, EC 2.1.3.2
   L-Aspartate + Carbamoyl phosphate → N-Carbamoyl-L-aspartate + H+ + Phosphate  (cytosol)
   Genes: WP_090523748.1

10. Dihydroorotase, EC 3.5.2.3
   (S)-Dihydroorotate + H2O ⇌ N-Carbamoyl-L-aspartate + H+  (cytosol)
   Genes: WP_090523038.1 or WP_090523745.1 or WP_090524246.1

11. CTP synthase (glutamine), EC 6.3.4.2
   ATP + L-Glutamine + H2O + UTP → ADP + CTP + L-Glutamate + 2 H+ + Phosphate  (cytosol)
   Genes: WP_090520070.1

12. Dihydoorotic acid dehydrogenase (quinone8)
   (S)-Dihydroorotate + Ubiquinone-8 → Orotate + Ubiquinol-8  (cytosol)
   Genes: WP_090521818.1

13. Orotate phosphoribosyltransferase, EC 2.4.2.10
   Orotidine 5'-phosphate + Diphosphate ⇌ Orotate + 5-Phospho-alpha-D-ribose 1-diphosphate  (cytosol)
   Genes: WP_090523036.1

14. Glutamine phosphoribosyldiphosphate amidotransferase, EC 2.4.2.14
   L-Glutamine + H2O + 5-Phospho-alpha-D-ribose 1-diphosphate → L-Glutamate + Diphosphate + 5-Phospho-beta-D-ribosylamine  (cytosol)
   Genes: WP_090519919.1

15. Phosphoribosylglycinamide synthase, EC 6.3.4.13
   ATP + Glycine + 5-Phospho-beta-D-ribosylamine ⇌ ADP + N1-(5-Phospho-D-ribosyl)glycinamide + H+ + Phosphate  (cytosol)
   Genes: WP_090521242.1 or WP_090523491.1

16. Dihydroorotic acid (menaquinone-8)
   (S)-Dihydroorotate + Menaquinone 8 → Menaquinol 8 + Orotate  (cytosol)
   Genes: WP_090521818.1

17. IMP dehydrogenase, EC 1.1.1.205
   H2O + IMP + Nicotinamide adenine dinucleotide → H+ + Nicotinamide adenine dinucleotide - reduced + Xanthosine 5'-phosphate  (cytosol)
   Genes: WP_090523002.1 or WP_090523049.1

18. GMP synthase, EC 6.3.5.2
   ATP + Ammonium + Xanthosine 5'-phosphate → AMP + GMP + 2 H+ + Diphosphate  (cytosol)
   Genes: WP_090522745.1 or WP_090523868.1

19. GMP synthase, EC 6.3.5.2
   ATP + L-Glutamine + H2O + Xanthosine 5'-phosphate → AMP + L-Glutamate + GMP + 2 H+ + Diphosphate  (cytosol)
   Genes: WP_090522745.1 or WP_090523868.1

20. Orotidine-5'-phosphate decarboxylase, EC 4.1.1.23
   H+ + Orotidine 5'-phosphate → CO2 + UMP  (cytosol)
   Genes: WP_090520859.1

21. Phosphoribosylaminoimidazolesuccinocarboxamide synthase, EC 6.3.2.6
   5-amino-1-(5-phospho-D-ribosyl)imidazole-4-carboxylate + L-Aspartate + ATP → (S)-2-[5-Amino-1-(5-phospho-D-ribosyl)imidazole-4-carboxamido]succinate + ADP + H+ + Phosphate  (cytosol)
   Genes: WP_090524495.1

Genes: WP_090523030.1, WP_090521124.1, WP_090522037.1, WP_090523748.1, WP_090520070.1, WP_090521818.1, WP_090523038.1, WP_090523745.1, WP_090524246.1, WP_090521244.1, WP_090519919.1, WP_090522745.1, WP_090523868.1, WP_090523002.1, WP_090523049.1, WP_090520859.1, WP_090523036.1, WP_090521242.1, WP_090523491.1, WP_090524495.1, WP_090523247.1